Organism: Setaria italica
Source: MapMan bin assignment (PLAZA 5.0)

Genes assigned to this bin (1):
- Seita.4G061700

MapMan bin: Protein homeostasis > ubiquitin-proteasome system > ubiquitin-fold protein conjugation > SUMO conjugation (sumoylation) > SUMO chain-forming-ligase E4 enzyme (PIAL)
Identifier: 19.2.2.2.5
Parent bin: Protein homeostasis > ubiquitin-proteasome system > ubiquitin-fold protein conjugation > SUMO conjugation (sumoylation)
